FMN biosynthesis in Microsporum canis CBS 113480

Class: Cofactor biosynthesis. Proteins placed by automatic annotation (unreviewed entries).

Sub-pathway: FMN from riboflavin (ATP route)
Step 1 of 1: riboflavin kinase (EC 2.7.1.26). Genes: MCYG_04675 (C5FP03)
  riboflavin + ATP = FMN + ADP + H(+) [RHEA:14357]
